Phenylalanine, tyrosine and tryptophan biosynthesis in Methanococcus aeolicus Nankai-3
Subsystem of KBase model GCF_000017185.1, a genome-scale metabolic model of Methanococcus aeolicus Nankai-3. It holds 19 reactions and 17 genes.
The model file names no subsystems; reactions are grouped by the subsystem or pathway that their identifiers have in BiGG, VMH, KEGG or MetaCyc, so a group may be only a fragment of its pathway.

1. ATP:shikimate 3-phosphotransferase (rxn01739_c0), EC 2.7.1.71
   ATP + Shikimate <=> ADP + H+ + 3-phosphoshikimate  (cytosol)
   Genes: MAEO_RS01235
   KEGG R02412

2. Phosphoenolpyruvate:3-phosphoshikimate 5-O-(1-carboxyvinyl)-transferase (rxn02476_c0), EC 2.5.1.19
   Phosphoenolpyruvate + 3-phosphoshikimate <=> Phosphate + 5-O--1-Carboxyvinyl-3-phosphoshikimate  (cytosol)
   Genes: aroA [MAEO_RS00750]
   KEGG R03460

3. 5-O-(1-Carboxyvinyl)-3-phosphoshikimate phosphate-lyase (chorismate-forming) (rxn01255_c0), EC 4.2.3.5
   5-O--1-Carboxyvinyl-3-phosphoshikimate => Phosphate + Chorismate  (cytosol)
   Genes: aroC [MAEO_RS03430]
   KEGG R01714

4. Chorismate pyruvate-lyase (amino-accepting) (rxn00727_c0), EC 4.1.3.27
   L-Glutamine + Chorismate => Pyruvate + L-Glutamate + H+ + Anthranilate  (cytosol)
   Genes: MAEO_RS05640 and MAEO_RS05635
   KEGG R00986

5. N-(5-Phospho-D-ribosyl)anthranilate:pyrophosphate phosphoribosyl-transferase (rxn00791_c0), EC 2.4.2.18
   Anthranilate + PRPP => PPi + H+ + N-5-phosphoribosyl-anthranilate  (cytosol)
   Genes: trpD [MAEO_RS05630]
   KEGG R01073

6. N-(5-Phospho-beta-D-ribosyl)anthranilate ketol-isomerase (rxn02508_c0), EC 5.3.1.24
   N-5-phosphoribosyl-anthranilate <=> 1-(2-carboxyphenylamino)-1-deoxyribulose 5-phosphate  (cytosol)
   Genes: MAEO_RS05645
   KEGG R03509

7. 1-(2-Carboxyphenylamino)-1-deoxy-D-ribulose-5-phosphate carboxy-lyase(cyclizing) (rxn02507_c0), EC 4.1.1.48
   H+ + 1-(2-carboxyphenylamino)-1-deoxyribulose 5-phosphate => H2O + CO2 + Indoleglycerol phosphate  (cytosol)
   Genes: trpC [MAEO_RS05625]
   KEGG R03508

8. (1S,2R)-1-C-(indol-3-yl)glycerol 3-phosphate D-glyceraldehyde-3-phosphate-lyase (rxn01682_c0), EC 4.1.2.8, 4.2.1.20
   Indoleglycerol phosphate <=> Glyceraldehyde3-phosphate + indol  (cytosol)
   Genes: trpB [MAEO_RS05650] and trpA [MAEO_RS05660]
   KEGG R02340

9. L-serine hydro-lyase (adding indole; L-tryptophan-forming) (rxn00474_c0), EC 4.2.1.122, 4.2.1.20
   L-Serine + indol => H2O + L-Tryptophan  (cytosol)
   Genes: trpB [MAEO_RS05650] and trpA [MAEO_RS05660]
   KEGG R00674

10. chorismate pyruvate-lyase (amino-accepting; anthranilate-forming) (rxn00726_c0), EC 4.1.3.27
   NH3 + Chorismate => H2O + Pyruvate + H+ + Anthranilate  (cytosol)
   Genes: MAEO_RS05640 and MAEO_RS05635
   KEGG R00985

11. Chorismate pyruvatemutase (rxn01256_c0), EC 5.4.99.5
   Chorismate => Prephenate  (cytosol)
   KEGG R01715

12. Prephenate:NAD+ oxidoreductase(decarboxylating) (rxn01268_c0), EC 1.3.1.12
   NAD + Prephenate => NADH + CO2 + p-hydroxyphenylpyruvate  (cytosol)
   Genes: MAEO_RS05160
   KEGG R01728

13. Prephenate:NADP+ oxidoreductase(decarboxylating) (rxn01269_c0), EC 1.3.1.13
   NADP + Prephenate => NADPH + CO2 + p-hydroxyphenylpyruvate  (cytosol)
   Genes: MAEO_RS05160
   KEGG R01730

14. prephenate hydro-lyase (decarboxylating; phenylpyruvate-forming) (rxn01000_c0), EC 4.2.1.51, 4.2.1.91
   H+ + Prephenate => H2O + CO2 + Phenylpyruvate  (cytosol)
   Genes: pheA [MAEO_RS02480]
   KEGG R01373

15. L-arogenate:2-oxoglutarate aminotransferase (rxn01270_c0), EC 2.6.1.57, 2.6.1.78
   Oxaloacetate + Pretyrosine <=> L-Aspartate + Prephenate  (cytosol)
   Genes: MAEO_RS04945 and hisC [MAEO_RS01250]
   KEGG R01731

16. Shikimate:NADP+ 3-oxidoreductase (rxn01740_c0), EC 1.1.1.25, 1.1.1.282
   NADP + Shikimate <=> NADPH + H+ + 3-Dehydroshikimate  (cytosol)
   Genes: aroE [MAEO_RS02245]
   KEGG R02413

17. Phosphoenolpyruvate:D-erythrose-4-phosphate C-(1-carboxyvinyl)transferase (phosphate hydrolysing, 2-carboxy-2-oxoethyl-forming) (rxn01332_c0), EC 2.5.1.54, 4.1.2.15
   H2O + Phosphoenolpyruvate + D-Erythrose4-phosphate => Phosphate + DAHP  (cytosol)
   KEGG R01826

18. 2-Dehydro-3-deoxy-D-arabino-heptonate 7-phosphate phosphate-lyase (cyclyzing) (rxn02212_c0), EC 4.2.3.4
   DAHP => Phosphate + 5-Dehydroquinate  (cytosol)
   Genes: MAEO_RS05900
   KEGG R03083

19. 3-Dehydroquinate hydro-lyase (rxn02213_c0), EC 4.2.1.10
   5-Dehydroquinate => H2O + 3-Dehydroshikimate  (cytosol)
   Genes: aroD [MAEO_RS00665]
   KEGG R03084